Organism: Oryza sativa Kitaake
Source: MapMan bin assignment (PLAZA 5.0)

Genes assigned to this bin (1):
- OsKitaake10g159000

MapMan bin: Amino acid metabolism > degradation > branched-chain amino acid > acyl-CoA dehydrogenase oxidation > electron transfer flavoprotein-ubiquinone oxidoreductase (ETF-QO)
Identifier: 4.2.7.8.2
Parent bin: Amino acid metabolism > degradation > branched-chain amino acid > acyl-CoA dehydrogenase oxidation
